KDO(2)-lipid A biosynthesis in Qipengyuania soli

Class: Glycolipid biosynthesis. Proteins placed by automatic annotation (unreviewed entries).

Other members. Genes: acpP (IRL76_04005, A0A7S8F600)
